One subsystem of Gut microbiome atlas model msp_1037, a genome-scale metabolic model of unclassified Clostridiales 2 (metagenomic species pangenome msp_1037): 3 reactions.
The model file names no subsystems; reactions are grouped by the subsystem or pathway that their identifiers have in BiGG, VMH, KEGG or MetaCyc, so a group may be only a fragment of its pathway.

1. dihydrogeranylgeranyl-diphosphate:NADP+ oxidoreductase, EC 1.3.1.-
   NADPH + H+ + Geranylgeranyl diphosphate → NADP + Dihydrogeranylgeranyl diphosphate  (cytosol)

2. tetrahydrogeranylgeranyl-diphosphate:NADP+ oxidoreductase, EC 1.3.1.-
   NADPH + H+ + Dihydrogeranylgeranyl diphosphate ⇌ NADP + Tetrahydrogeranylgeranyl diphosphate  (cytosol)

3. phytyl-diphosphate:NADP+ oxidoreductase, EC 1.3.1.-
   NADPH + H+ + Tetrahydrogeranylgeranyl diphosphate ⇌ NADP + Phytyl diphosphate  (cytosol)

Subsystem: phytyl diphosphate biosynthesis